Pathway: Streptomycin biosynthesis - Roseimaritima multifibrata
KEGG pathway rml00521
Organism: Roseimaritima multifibrata (Prokaryotes > Bacteria > Planctomycetota > Roseimaritima)
Projected from a reference pathway through KEGG orthologs, so not all of it need apply to this organism.
Class: Metabolism > Biosynthesis of other secondary metabolites

[dTDP-L-Rha biosynthesis, Glc-1P => dTDP-L-Rha (module M00793, partly present)]
1. D-Glucose 1-phosphate => dTDP-glucose. dTTP + D-Glucose 1-phosphate <=> Diphosphate + dTDP-glucose (R02328, EC 2.7.7.24). Catalysed by glucose-1-phosphate thymidylyltransferase: rmlA (FF011L_49010).
2. dTDP-glucose => dTDP-4-oxo-6-deoxy-D-glucose. dTDP-glucose <=> dTDP-4-oxo-6-deoxy-D-glucose + H2O (R06513, EC 4.2.1.46). Catalysed by dTDP-glucose 4,6-dehydratase: rfbB (FF011L_07810).
3. dTDP-4-oxo-6-deoxy-D-glucose => dTDP-4-dehydro-beta-L-rhamnose. Reaction R06514. No gene is listed for this step.
4. dTDP-4-dehydro-beta-L-rhamnose => dTDP-L-rhamnose. dTDP-L-rhamnose + NADP+ <=> dTDP-4-dehydro-beta-L-rhamnose + NADPH + H+ (R02777, EC 1.1.1.133). Catalysed by dTDP-4-dehydrorhamnose reductase: rmlD_1 (FF011L_38060).

[Further reactions]
- D-Glucose 1-phosphate <=> D-Glucose 6-phosphate (R08639, EC 5.4.2.2). Catalysed by phosphoglucomutase: pgm (FF011L_48320).
- 1D-myo-Inositol 3-phosphate => myo-Inositol. 1D-myo-Inositol 3-phosphate + H2O <=> myo-Inositol + Orthophosphate (R01187, EC 3.1.3.25). Catalysed by myo-inositol-1(or 4)-monophosphatase: suhB_1 (FF011L_03690), suhB_2 (FF011L_20650).
- myo-Inositol => 2,4,6/3,5-Pentahydroxycyclohexanone. myo-Inositol + NAD+ <=> 2,4,6/3,5-Pentahydroxycyclohexanone + NADH + H+ (R01183, EC 1.1.1.18). Catalysed by myo-inositol 2-dehydrogenase / D-chiro-inositol 1-dehydrogenase: afr_8 (FF011L_43670), afr_2 (FF011L_22550).
- D-Glucose => D-Glucose 6-phosphate. ATP + D-Glucose <=> ADP + D-Glucose 6-phosphate (R00299, EC 2.7.1.2). Catalysed by glucokinase: glkA (FF011L_46720), glcK (FF011L_11410).
